Urochloa humidicola (part 13 of 16)

GT77
  UROHUM1_LOCUS230267 (fragment) [CAN6404656.1]
  UROHUM1_LOCUS137785 [CAN6311394.1]
  UROHUM1_LOCUS64373 [CAN6236048.1]
  UROHUM1_LOCUS230268 (fragment) [CAN6404657.1]
  UROHUM1_LOCUS255970 [CAN6430862.1]
  UROHUM1_LOCUS242889 [CAN6417582.1]
  UROHUM1_LOCUS159180 [CAN6333242.1]
  UROHUM1_LOCUS208707 [CAN6382617.1]
  UROHUM1_LOCUS255963 [CAN6430855.1]
  UROHUM1_LOCUS6317 [CAN6168627.1]
  UROHUM1_LOCUS216290 [CAN6390398.1]
  UROHUM1_LOCUS185818 [CAN6360275.1]
  UROHUM1_LOCUS242284 [CAN6416953.1]
  UROHUM1_LOCUS249680 [CAN6424475.1]
  UROHUM1_LOCUS208708 [CAN6382618.1]
  UROHUM1_LOCUS138608 [CAN6312227.1]
  UROHUM1_LOCUS230272 [CAN6404661.1]
  UROHUM1_LOCUS216287 [CAN6390395.1]
  UROHUM1_LOCUS143978 [CAN6317716.1]
  UROHUM1_LOCUS5273 [CAN6167559.1]
  UROHUM1_LOCUS208701 [CAN6382611.1]
  UROHUM1_LOCUS123827 [CAN6297047.1]
  UROHUM1_LOCUS242893 [CAN6417586.1]
  UROHUM1_LOCUS167262 [CAN6341415.1]
  UROHUM1_LOCUS47987 [CAN6219423.1]
  UROHUM1_LOCUS208704 [CAN6382614.1]
  UROHUM1_LOCUS216285 [CAN6390393.1]
  UROHUM1_LOCUS223297 [CAN6397500.1]
  UROHUM1_LOCUS141659 [CAN6315386.1]
  UROHUM1_LOCUS163045 [CAN6337101.1]
  UROHUM1_LOCUS115991 [CAN6289044.1]
  UROHUM1_LOCUS249684 (fragment) [CAN6424479.1]
  UROHUM1_LOCUS26549 [CAN6197527.1]
  UROHUM1_LOCUS95526 [CAN6268015.1]
  UROHUM1_LOCUS168036 [CAN6342189.1]
  UROHUM1_LOCUS171946 [CAN6346206.1]
  UROHUM1_LOCUS249679 [CAN6424474.1]
  UROHUM1_LOCUS46894 (fragment) [CAN6218279.1]
  UROHUM1_LOCUS216289 [CAN6390397.1]
  UROHUM1_LOCUS123829 [CAN6297048.1]
  UROHUM1_LOCUS158370 [CAN6332428.1]
  UROHUM1_LOCUS249686 (fragment) [CAN6424481.1]
  UROHUM1_LOCUS134634 [CAN6308173.1]
  UROHUM1_LOCUS180266 [CAN6354685.1]
  UROHUM1_LOCUS62252 [CAN6233918.1]
  UROHUM1_LOCUS136723 [CAN6310308.1]
  UROHUM1_LOCUS187993 (fragment) [CAN6362390.1]
  UROHUM1_LOCUS117991 [CAN6291087.1]
  UROHUM1_LOCUS242888 [CAN6417581.1]
  UROHUM1_LOCUS74506 [CAN6246543.1]
  UROHUM1_LOCUS172716 [CAN6347026.1]
  UROHUM1_LOCUS208709 [CAN6382619.1]
  UROHUM1_LOCUS119257 [CAN6292383.1]
  UROHUM1_LOCUS107759 [CAN6280572.1]
  UROHUM1_LOCUS40918 [CAN6212170.1]
  UROHUM1_LOCUS5275 (fragment) [CAN6167561.1]
  UROHUM1_LOCUS206803 (fragment) [CAN6380717.1]
  UROHUM1_LOCUS96509 [CAN6269049.1]
  UROHUM1_LOCUS33763 [CAN6204951.1]
  UROHUM1_LOCUS255965 [CAN6430857.1]
  UROHUM1_LOCUS117990 [CAN6291086.1]
  UROHUM1_LOCUS216288 [CAN6390396.1]
  UROHUM1_LOCUS150941 [CAN6324831.1]
  UROHUM1_LOCUS46892 [CAN6218276.1]
  UROHUM1_LOCUS110071 (fragment) [CAN6282960.1]
  UROHUM1_LOCUS223304 [CAN6397507.1]
  UROHUM1_LOCUS109462 [CAN6282349.1]
  UROHUM1_LOCUS223296 [CAN6397499.1]
  UROHUM1_LOCUS261453 [CAN6436414.1]
  UROHUM1_LOCUS147772 (fragment) [CAN6321613.1]
  UROHUM1_LOCUS33729 [CAN6204915.1]
  UROHUM1_LOCUS129082 [CAN6302448.1]
  UROHUM1_LOCUS9358 [CAN6171694.1]
  UROHUM1_LOCUS46893 [CAN6218277.1]
  UROHUM1_LOCUS249690 [CAN6424485.1]
  UROHUM1_LOCUS191607 [CAN6365915.1]
  UROHUM1_LOCUS223302 [CAN6397505.1]
  UROHUM1_LOCUS242890 [CAN6417583.1]
  UROHUM1_LOCUS249689 (fragment) [CAN6424484.1]
  UROHUM1_LOCUS80905 [CAN6253110.1]
  UROHUM1_LOCUS255969 [CAN6430861.1]
  UROHUM1_LOCUS199403 [CAN6373459.1]
  UROHUM1_LOCUS103952 [CAN6276721.1]
  UROHUM1_LOCUS176099 [CAN6350481.1]
  UROHUM1_LOCUS39952 [CAN6211197.1]
  UROHUM1_LOCUS216284 [CAN6390392.1]
  UROHUM1_LOCUS113156 [CAN6286175.1]
  UROHUM1_LOCUS130249 [CAN6303672.1]
  UROHUM1_LOCUS107758 [CAN6280571.1]
  UROHUM1_LOCUS230269 [CAN6404658.1]
  UROHUM1_LOCUS223300 [CAN6397503.1]
  UROHUM1_LOCUS242887 [CAN6417580.1]
  UROHUM1_LOCUS12509 [CAN6174910.1]
  UROHUM1_LOCUS230265 [CAN6404654.1]
  UROHUM1_LOCUS111360 [CAN6284250.1]
  UROHUM1_LOCUS54412 [CAN6225891.1]
  UROHUM1_LOCUS245574 [CAN6420353.1]
  UROHUM1_LOCUS25572 [CAN6196532.1]
  UROHUM1_LOCUS42498 [CAN6213775.1]
  UROHUM1_LOCUS120690 [CAN6293811.1]
  UROHUM1_LOCUS185050 [CAN6359500.1]
  UROHUM1_LOCUS123497 (fragment) [CAN6296689.1]
  UROHUM1_LOCUS208703 [CAN6382613.1]
  UROHUM1_LOCUS127139 (fragment) [CAN6300432.1]
  UROHUM1_LOCUS249678 [CAN6424473.1]
  UROHUM1_LOCUS136719 [CAN6310303.1]
  UROHUM1_LOCUS61632 [CAN6233260.1]
  UROHUM1_LOCUS121487 [CAN6294599.1]
  UROHUM1_LOCUS180926 [CAN6355344.1]
  UROHUM1_LOCUS230270 [CAN6404659.1]
  UROHUM1_LOCUS140759 [CAN6314468.1]
  UROHUM1_LOCUS135905 [CAN6309485.1]
  UROHUM1_LOCUS113155 [CAN6286174.1]
  UROHUM1_LOCUS38675 [CAN6209907.1]
  UROHUM1_LOCUS242894 [CAN6417587.1]
  UROHUM1_LOCUS255369 [CAN6430251.1]
  UROHUM1_LOCUS149510 [CAN6323386.1]
  UROHUM1_LOCUS81537 [CAN6253747.1]
  UROHUM1_LOCUS223301 [CAN6397504.1]
  UROHUM1_LOCUS218742 [CAN6392888.1]
  UROHUM1_LOCUS176772 [CAN6351169.1]
  UROHUM1_LOCUS88843 [CAN6261212.1]
  UROHUM1_LOCUS13611 [CAN6176026.1]
  UROHUM1_LOCUS142225 [CAN6315948.1]
  UROHUM1_LOCUS148090 [CAN6321950.1]
  UROHUM1_LOCUS223305 [CAN6397508.1]
  UROHUM1_LOCUS94914 [CAN6267401.1]
  UROHUM1_LOCUS28546 [CAN6199629.1]
  UROHUM1_LOCUS20358 [CAN6182872.1]
  UROHUM1_LOCUS214234 [CAN6388305.1]
  UROHUM1_LOCUS236310 [CAN6410879.1]
  UROHUM1_LOCUS119681 [CAN6292801.1]
  UROHUM1_LOCUS223303 [CAN6397506.1]
  UROHUM1_LOCUS33764 [CAN6204952.1]
  UROHUM1_LOCUS216291 [CAN6390399.1]
  UROHUM1_LOCUS25574 (fragment) [CAN6196534.1]
  UROHUM1_LOCUS242892 [CAN6417585.1]
  UROHUM1_LOCUS216286 [CAN6390394.1]
  UROHUM1_LOCUS107566 [CAN6280368.1]
  UROHUM1_LOCUS68865 [CAN6240641.1]
  UROHUM1_LOCUS140758 [CAN6314467.1]
  UROHUM1_LOCUS208702 [CAN6382612.1]
  UROHUM1_LOCUS255964 [CAN6430856.1]
  UROHUM1_LOCUS134943 [CAN6308490.1]
  UROHUM1_LOCUS132700 [CAN6306165.1]
  UROHUM1_LOCUS228085 [CAN6402409.1]
  UROHUM1_LOCUS145773 [CAN6319506.1]
  UROHUM1_LOCUS113913 [CAN6286940.1]
  UROHUM1_LOCUS17684 [CAN6180198.1]
  UROHUM1_LOCUS230273 [CAN6404662.1]
GT77
  UROHUM1_LOCUS242895 [CAN6417588.1]
  UROHUM1_LOCUS34726 [CAN6205925.1]
  UROHUM1_LOCUS150284 (fragment) [CAN6324160.1]
  UROHUM1_LOCUS73913 [CAN6245927.1]
  UROHUM1_LOCUS127140 (fragment) [CAN6300433.1]
  UROHUM1_LOCUS153643 [CAN6327626.1]
  UROHUM1_LOCUS129400 [CAN6302784.1]
  UROHUM1_LOCUS249681 [CAN6424476.1]
  UROHUM1_LOCUS5272 [CAN6167558.1]
  UROHUM1_LOCUS131966 (fragment) [CAN6305426.1]
  UROHUM1_LOCUS115339 (fragment) [CAN6288382.1]
  UROHUM1_LOCUS114571 [CAN6287614.1]
  UROHUM1_LOCUS51563 [CAN6223009.1]
  UROHUM1_LOCUS129399 [CAN6302783.1]
  UROHUM1_LOCUS3599 [CAN6165872.1]
  UROHUM1_LOCUS53566 (fragment) [CAN6225030.1]
  UROHUM1_LOCUS204854 (fragment) [CAN6378799.1]
  UROHUM1_LOCUS125386 [CAN6298658.1]
  UROHUM1_LOCUS12511 (fragment) [CAN6174912.1]
  UROHUM1_LOCUS255968 [CAN6430860.1]
  UROHUM1_LOCUS191749 [CAN6366050.1]
  UROHUM1_LOCUS101532 [CAN6274258.1]
  UROHUM1_LOCUS249683 [CAN6424478.1]
  UROHUM1_LOCUS134942 [CAN6308489.1]
  UROHUM1_LOCUS145000 [CAN6318729.1]
  UROHUM1_LOCUS142976 [CAN6316702.1]
  UROHUM1_LOCUS91134 [CAN6263546.1]
  UROHUM1_LOCUS21456 [CAN6184103.1]
  UROHUM1_LOCUS148091 [CAN6321952.1]
  UROHUM1_LOCUS249682 [CAN6424477.1]
  UROHUM1_LOCUS32454 [CAN6203628.1]
  UROHUM1_LOCUS108673 [CAN6281529.1]
  UROHUM1_LOCUS255967 [CAN6430859.1]
  UROHUM1_LOCUS126381 (fragment) [CAN6299667.1]
  UROHUM1_LOCUS124655 [CAN6297907.1]
  UROHUM1_LOCUS130985 [CAN6304434.1]
  UROHUM1_LOCUS255966 [CAN6430858.1]
  UROHUM1_LOCUS242891 (fragment) [CAN6417584.1]
  UROHUM1_LOCUS154415 [CAN6328425.1]
  UROHUM1_LOCUS20360 (fragment) [CAN6182874.1]
GT90
  UROHUM1_LOCUS37435 [CAN6208661.1]
  UROHUM1_LOCUS152746 [CAN6326695.1]
  UROHUM1_LOCUS177032 [CAN6351425.1]
  UROHUM1_LOCUS10213 [CAN6172565.1]
  UROHUM1_LOCUS172977 [CAN6347290.1]
  UROHUM1_LOCUS220799 [CAN6395027.1]
  UROHUM1_LOCUS163948 [CAN6338005.1]
  UROHUM1_LOCUS75561 [CAN6247633.1]
  UROHUM1_LOCUS154670 [CAN6328683.1]
  UROHUM1_LOCUS62767 [CAN6234432.1]
  UROHUM1_LOCUS16794 (fragment) [CAN6179295.1]
  UROHUM1_LOCUS87612 [CAN6259935.1]
  UROHUM1_LOCUS186085 [CAN6360532.1]
  UROHUM1_LOCUS77379 [CAN6249500.1]
  UROHUM1_LOCUS68526 [CAN6240286.1]
  UROHUM1_LOCUS43729 [CAN6215059.1]
  UROHUM1_LOCUS4404 [CAN6166686.1]
  UROHUM1_LOCUS90806 [CAN6263215.1]
GT95
  UROHUM1_LOCUS246068 [CAN6420852.1]
  UROHUM1_LOCUS10423 [CAN6172784.1]
  UROHUM1_LOCUS252395 [CAN6427241.1]
  UROHUM1_LOCUS154418 [CAN6328428.1]
  UROHUM1_LOCUS31166 [CAN6202319.1]
  UROHUM1_LOCUS16587 [CAN6179082.1]
  UROHUM1_LOCUS37255 [CAN6208479.1]
  UROHUM1_LOCUS50434 [CAN6221907.1]
  UROHUM1_LOCUS185821 [CAN6360278.1]
  UROHUM1_LOCUS176778 [CAN6351175.1]
  UROHUM1_LOCUS2593 [CAN6164870.1]
  UROHUM1_LOCUS214728 [CAN6388808.1]
  UROHUM1_LOCUS219260 [CAN6393442.1]
  UROHUM1_LOCUS22219 [CAN6190487.1]
  UROHUM1_LOCUS228586 [CAN6402917.1]
  UROHUM1_LOCUS232066 [CAN6406541.1]
  UROHUM1_LOCUS163698 [CAN6337756.1]
  UROHUM1_LOCUS172722 [CAN6347032.1]
  UROHUM1_LOCUS239210 [CAN6413857.1]
  UROHUM1_LOCUS159185 [CAN6333247.1]
  UROHUM1_LOCUS168042 [CAN6342194.1]
  UROHUM1_LOCUS262165 [CAN6437136.1]
  UROHUM1_LOCUS180931 [CAN6355348.1]
GT96+GT96
  UROHUM1_LOCUS249801 [CAN6424600.1]
  UROHUM1_LOCUS208821 [CAN6382750.1]
  UROHUM1_LOCUS216382 [CAN6390491.1]
  UROHUM1_LOCUS243002 [CAN6417700.1]
  UROHUM1_LOCUS256061 [CAN6430954.1]
  UROHUM1_LOCUS223421 [CAN6397627.1]
GT106
  UROHUM1_LOCUS258841 [CAN6433797.1]
  UROHUM1_LOCUS25143 [CAN6196103.1]
  UROHUM1_LOCUS2166 [CAN6164434.1]
  UROHUM1_LOCUS178626 [CAN6353035.1]
  UROHUM1_LOCUS103832 [CAN6276601.1]
  UROHUM1_LOCUS167669 [CAN6341820.1]
  UROHUM1_LOCUS7413 [CAN6169746.1]
  UROHUM1_LOCUS46848 [CAN6218233.1]
  UROHUM1_LOCUS53532 [CAN6224994.1]
  UROHUM1_LOCUS146374 [CAN6320133.1]
  UROHUM1_LOCUS153250 [CAN6327211.1]
  UROHUM1_LOCUS83811 [CAN6256097.1]
  UROHUM1_LOCUS5234 [CAN6167518.1]
  UROHUM1_LOCUS27153 [CAN6198153.1]
  UROHUM1_LOCUS19752 [CAN6182261.1]
  UROHUM1_LOCUS193380 [CAN6367627.1]
  UROHUM1_LOCUS139265 [CAN6312925.1]
  UROHUM1_LOCUS20321 [CAN6182833.1]
  UROHUM1_LOCUS209210 [CAN6383160.1]
  UROHUM1_LOCUS158753 (fragment) [CAN6332813.1]
  UROHUM1_LOCUS96361 [CAN6268901.1]
  UROHUM1_LOCUS77598 [CAN6249739.1]
  UROHUM1_LOCUS171554 [CAN6345792.1]
  UROHUM1_LOCUS33251 [CAN6204434.1]
  UROHUM1_LOCUS229335 [CAN6403700.1]
  UROHUM1_LOCUS52951 [CAN6224419.1]
  UROHUM1_LOCUS5050 [CAN6167337.1]
  UROHUM1_LOCUS133277 (fragment) [CAN6306775.1]
  UROHUM1_LOCUS83903 (fragment) [CAN6256186.1]
  UROHUM1_LOCUS40139 (fragment) [CAN6211385.1]
  UROHUM1_LOCUS91010 [CAN6263419.1]
  UROHUM1_LOCUS74590 [CAN6246627.1]
  UROHUM1_LOCUS37432 [CAN6208658.1]
  UROHUM1_LOCUS188557 [CAN6362942.1]
  UROHUM1_LOCUS98840 [CAN6271486.1]
  UROHUM1_LOCUS230743 [CAN6405155.1]
  UROHUM1_LOCUS58838 [CAN6230386.1]
  UROHUM1_LOCUS163384 [CAN6337438.1]
  UROHUM1_LOCUS158752 (fragment) [CAN6332812.1]
  UROHUM1_LOCUS175771 [CAN6350148.1]
  UROHUM1_LOCUS7908 [CAN6170252.1]
  UROHUM1_LOCUS197810 [CAN6371887.1]
  UROHUM1_LOCUS53141 [CAN6224607.1]
  UROHUM1_LOCUS184635 (fragment) [CAN6359076.1]
  UROHUM1_LOCUS172282 (fragment) [CAN6346569.1]
  UROHUM1_LOCUS96264 [CAN6268799.1]
  UROHUM1_LOCUS156743 [CAN6330780.1]
  UROHUM1_LOCUS180560 [CAN6354974.1]
  UROHUM1_LOCUS39781 [CAN6211024.1]
  UROHUM1_LOCUS250136 [CAN6424941.1]
  UROHUM1_LOCUS30795 (fragment) [CAN6201942.1]
  UROHUM1_LOCUS10693 [CAN6173052.1]
  UROHUM1_LOCUS53343 [CAN6224804.1]
  UROHUM1_LOCUS170456 [CAN6344637.1]
  UROHUM1_LOCUS261504 [CAN6436467.1]
  UROHUM1_LOCUS102212 [CAN6274973.1]
  UROHUM1_LOCUS167040 (fragment) [CAN6341182.1]
  UROHUM1_LOCUS205193 [CAN6379121.1]
  UROHUM1_LOCUS68719 [CAN6240491.1]
  UROHUM1_LOCUS73420 (fragment) [CAN6245409.1]
  UROHUM1_LOCUS152058 [CAN6325967.1]
  UROHUM1_LOCUS84983 [CAN6257307.1]
  UROHUM1_LOCUS256390 [CAN6431283.1]
  UROHUM1_LOCUS7415 [CAN6169748.1]
  UROHUM1_LOCUS46678 [CAN6218061.1]
  UROHUM1_LOCUS210636 (fragment) [CAN6384636.1]
  UROHUM1_LOCUS57677 [CAN6229200.1]
  UROHUM1_LOCUS16264 [CAN6178749.1]
  UROHUM1_LOCUS183357 [CAN6357786.1]
  UROHUM1_LOCUS207349 [CAN6381245.1]
  UROHUM1_LOCUS220102 [CAN6394319.1]
  UROHUM1_LOCUS77503 [CAN6249639.1]
  UROHUM1_LOCUS245622 [CAN6420405.1]
  UROHUM1_LOCUS24952 [CAN6195908.1]
  UROHUM1_LOCUS180507 (fragment) [CAN6354922.1]
  UROHUM1_LOCUS101022 [CAN6273722.1]
  UROHUM1_LOCUS255534 [CAN6430418.1]
  UROHUM1_LOCUS12288 (fragment) [CAN6174682.1]
  UROHUM1_LOCUS70358 (fragment) [CAN6242220.1]
  UROHUM1_LOCUS179865 (fragment) [CAN6354277.1]
  UROHUM1_LOCUS48861 [CAN6220324.1]
  UROHUM1_LOCUS75078 [CAN6247122.1]
  UROHUM1_LOCUS5597 [CAN6167887.1]
  UROHUM1_LOCUS170377 [CAN6344555.1]
  UROHUM1_LOCUS243411 [CAN6418128.1]
  UROHUM1_LOCUS101053 [CAN6273749.1]
  UROHUM1_LOCUS37001 [CAN6208226.1]
  UROHUM1_LOCUS185395 (fragment) [CAN6359848.1]
  UROHUM1_LOCUS43241 (fragment) [CAN6214550.1]
  UROHUM1_LOCUS242449 [CAN6417124.1]
  UROHUM1_LOCUS154042 [CAN6328039.1]
  UROHUM1_LOCUS117453 [CAN6290535.1]
  UROHUM1_LOCUS20674 [CAN6183194.1]
  UROHUM1_LOCUS215435 [CAN6389537.1]
  UROHUM1_LOCUS12818 [CAN6175221.1]
  UROHUM1_LOCUS256445 [CAN6431343.1]
  UROHUM1_LOCUS11914 [CAN6174297.1]
  UROHUM1_LOCUS128784 [CAN6302137.1]
  UROHUM1_LOCUS27288 [CAN6198294.1]
  UROHUM1_LOCUS228136 [CAN6402461.1]
  UROHUM1_LOCUS134341 [CAN6307865.1]
  UROHUM1_LOCUS19935 [CAN6182453.1]
  UROHUM1_LOCUS23964 [CAN6194907.1]
  UROHUM1_LOCUS107330 [CAN6280128.1]
  UROHUM1_LOCUS12095 [CAN6174487.1]
  UROHUM1_LOCUS95607 [CAN6268099.1]
  UROHUM1_LOCUS25350 [CAN6196313.1]
  UROHUM1_LOCUS25524 [CAN6196488.1]
  UROHUM1_LOCUS190534 [CAN6364850.1]
  UROHUM1_LOCUS218371 [CAN6392492.1]
  UROHUM1_LOCUS695 [CAN6162965.1]
  UROHUM1_LOCUS20125 [CAN6182641.1]
  UROHUM1_LOCUS127733 [CAN6301048.1]
  UROHUM1_LOCUS81617 [CAN6253839.1]
  UROHUM1_LOCUS237029 [CAN6411633.1]
  UROHUM1_LOCUS43095 (fragment) [CAN6214402.1]
  UROHUM1_LOCUS92241 [CAN6264685.1]
  UROHUM1_LOCUS218795 [CAN6392948.1]
  UROHUM1_LOCUS30915 [CAN6202063.1]
  UROHUM1_LOCUS71189 [CAN6243115.1]
  UROHUM1_LOCUS53876 [CAN6225342.1]
  UROHUM1_LOCUS33585 [CAN6204772.1]
  UROHUM1_LOCUS39450 [CAN6210690.1]
  UROHUM1_LOCUS74234 [CAN6246268.1]
  UROHUM1_LOCUS33409 [CAN6204594.1]
  UROHUM1_LOCUS204510 (fragment) [CAN6378473.1]
  UROHUM1_LOCUS46262 [CAN6217635.1]
  UROHUM1_LOCUS185448 [CAN6359902.1]
  UROHUM1_LOCUS183440 [CAN6357869.1]
  UROHUM1_LOCUS203363 [CAN6377330.1]
  UROHUM1_LOCUS12287 (fragment) [CAN6174681.1]
  UROHUM1_LOCUS68633 [CAN6240397.1]
  UROHUM1_LOCUS90913 [CAN6263326.1]
  UROHUM1_LOCUS33951 [CAN6205143.1]
  UROHUM1_LOCUS263028 [CAN6438012.1]
  UROHUM1_LOCUS116505 [CAN6289571.1]
  UROHUM1_LOCUS238252 (fragment) [CAN6412890.1]
  UROHUM1_LOCUS195551 [CAN6369779.1]
  UROHUM1_LOCUS4653 [CAN6166928.1]
  UROHUM1_LOCUS140217 [CAN6313912.1]
  UROHUM1_LOCUS251461 [CAN6426295.1]
  UROHUM1_LOCUS176400 (fragment) [CAN6350788.1]
  UROHUM1_LOCUS45285 [CAN6216648.1]
  UROHUM1_LOCUS36317 [CAN6207537.1]
  UROHUM1_LOCUS2313 [CAN6164581.1]
  UROHUM1_LOCUS236967 [CAN6411568.1]
  UROHUM1_LOCUS40138 [CAN6211384.1]
  UROHUM1_LOCUS216707 [CAN6390815.1]
  UROHUM1_LOCUS234076 [CAN6408626.1]
  UROHUM1_LOCUS246802 [CAN6421600.1]
GT106
  UROHUM1_LOCUS33952 (fragment) [CAN6205144.1]
  UROHUM1_LOCUS158808 [CAN6332868.1]
  UROHUM1_LOCUS12479 [CAN6174875.1]
  UROHUM1_LOCUS152135 [CAN6326049.1]
  UROHUM1_LOCUS243346 [CAN6418057.1]
  UROHUM1_LOCUS223850 [CAN6398065.1]
  UROHUM1_LOCUS151444 [CAN6325344.1]
  UROHUM1_LOCUS42934 [CAN6214242.1]
  UROHUM1_LOCUS46453 [CAN6217830.1]
  UROHUM1_LOCUS4842 [CAN6167117.1]
  UROHUM1_LOCUS192472 [CAN6366757.1]
  UROHUM1_LOCUS223823 [CAN6398036.1]
  UROHUM1_LOCUS15433 [CAN6177897.1]
  UROHUM1_LOCUS165816 [CAN6339908.1]
  UROHUM1_LOCUS225816 [CAN6400121.1]
  UROHUM1_LOCUS129743 (fragment) [CAN6303146.1]
  UROHUM1_LOCUS10992 [CAN6173352.1]
  UROHUM1_LOCUS64256 [CAN6235929.1]
  UROHUM1_LOCUS257632 (fragment) [CAN6432538.1]
  UROHUM1_LOCUS29580 [CAN6200712.1]
  UROHUM1_LOCUS65489 [CAN6237192.1]
  UROHUM1_LOCUS232899 [CAN6407403.1]
  UROHUM1_LOCUS26989 [CAN6197975.1]
  UROHUM1_LOCUS30242 [CAN6201387.1]
  UROHUM1_LOCUS209269 [CAN6383221.1]
  UROHUM1_LOCUS230799 [CAN6405213.1]
  UROHUM1_LOCUS167617 (fragment) [CAN6341768.1]
  UROHUM1_LOCUS161645 [CAN6335690.1]
  UROHUM1_LOCUS27766 [CAN6198799.1]
  UROHUM1_LOCUS165733 [CAN6339815.1]
  UROHUM1_LOCUS258013 (fragment) [CAN6432931.1]
  UROHUM1_LOCUS197223 [CAN6371327.1]
  UROHUM1_LOCUS147482 [CAN6321309.1]
  UROHUM1_LOCUS250196 [CAN6425005.1]
  UROHUM1_LOCUS178708 [CAN6353120.1]
  UROHUM1_LOCUS1522 [CAN6163787.1]
  UROHUM1_LOCUS57590 [CAN6229115.1]
  UROHUM1_LOCUS15960 [CAN6178432.1]
  UROHUM1_LOCUS174744 [CAN6349107.1]
  UROHUM1_LOCUS112565 [CAN6285547.1]
  UROHUM1_LOCUS255421 [CAN6430304.1]
  UROHUM1_LOCUS236367 [CAN6410940.1]
  UROHUM1_LOCUS122109 [CAN6295240.1]
  UROHUM1_LOCUS239709 [CAN6414362.1]
  UROHUM1_LOCUS47222 [CAN6218618.1]
  UROHUM1_LOCUS176444 [CAN6350834.1]
  UROHUM1_LOCUS8083 [CAN6170424.1]
  UROHUM1_LOCUS50169 [CAN6221643.1]
  UROHUM1_LOCUS156657 [CAN6330694.1]
  UROHUM1_LOCUS123202 [CAN6296372.1]
  UROHUM1_LOCUS14596 [CAN6177035.1]
  UROHUM1_LOCUS16131 [CAN6178612.1]
  UROHUM1_LOCUS214288 [CAN6388357.1]
  UROHUM1_LOCUS101865 [CAN6274606.1]
  UROHUM1_LOCUS202361 [CAN6376354.1]
  UROHUM1_LOCUS161714 (fragment) [CAN6335759.1]
  UROHUM1_LOCUS124174 (fragment) [CAN6297410.1]
  UROHUM1_LOCUS216758 [CAN6390868.1]
  UROHUM1_LOCUS30644 [CAN6201791.1]
  UROHUM1_LOCUS39606 [CAN6210851.1]
  UROHUM1_LOCUS49656 [CAN6221129.1]
  UROHUM1_LOCUS103738 [CAN6276507.1]
  UROHUM1_LOCUS253019 [CAN6427873.1]
  UROHUM1_LOCUS73393 (fragment) [CAN6245380.1]
  UROHUM1_LOCUS23155 [CAN6193369.1]
  UROHUM1_LOCUS172340 [CAN6346630.1]
  UROHUM1_LOCUS162703 [CAN6336755.1]
  UROHUM1_LOCUS39921 [CAN6211165.1]
  UROHUM1_LOCUS2000 [CAN6164269.1]
  UROHUM1_LOCUS33727 [CAN6204913.1]
  UROHUM1_LOCUS64165 [CAN6235838.1]
  UROHUM1_LOCUS245331 [CAN6420105.1]
  UROHUM1_LOCUS44503 [CAN6215861.1]
  UROHUM1_LOCUS211958 [CAN6386014.1]
GT116
  UROHUM1_LOCUS162941 [CAN6336995.1]
  UROHUM1_LOCUS180226 [CAN6354643.1]
  UROHUM1_LOCUS247114 [CAN6421912.1]
  UROHUM1_LOCUS153524 [CAN6327503.1]
  UROHUM1_LOCUS203162 [CAN6377131.1]
  UROHUM1_LOCUS180150 [CAN6354566.1]
  UROHUM1_LOCUS44249 [CAN6215598.1]
  UROHUM1_LOCUS253267 [CAN6428126.1]
  UROHUM1_LOCUS192625 [CAN6366905.1]
  UROHUM1_LOCUS176062 [CAN6350444.1]
  UROHUM1_LOCUS52301 [CAN6223760.1]
  UROHUM1_LOCUS217268 [CAN6391380.1]
  UROHUM1_LOCUS224399 [CAN6398647.1]
  UROHUM1_LOCUS95091 [CAN6267577.1]
  UROHUM1_LOCUS74084 (fragment) [CAN6246113.1]
  UROHUM1_LOCUS163009 [CAN6337064.1]
  UROHUM1_LOCUS29351 [CAN6200483.1]
  UROHUM1_LOCUS250738 [CAN6425555.1]
  UROHUM1_LOCUS61812 [CAN6233454.1]
  UROHUM1_LOCUS124402 [CAN6297645.1]
  UROHUM1_LOCUS240125 [CAN6414778.1]
  UROHUM1_LOCUS11272 [CAN6173632.1]
  UROHUM1_LOCUS204624 [CAN6378584.1]
  UROHUM1_LOCUS119550 [CAN6292668.1]
  UROHUM1_LOCUS175999 [CAN6350380.1]
  UROHUM1_LOCUS81085 [CAN6253291.1]
  UROHUM1_LOCUS209904 [CAN6383883.1]
  UROHUM1_LOCUS167211 [CAN6341362.1]
  UROHUM1_LOCUS148602 [CAN6322471.1]
  UROHUM1_LOCUS220418 [CAN6394639.1]
  UROHUM1_LOCUS88404 [CAN6260761.1]
  UROHUM1_LOCUS158325 [CAN6332382.1]
  UROHUM1_LOCUS237622 [CAN6412247.1]
  UROHUM1_LOCUS22899 [CAN6192606.1]
  UROHUM1_LOCUS188170 [CAN6362563.1]
  UROHUM1_LOCUS421 [CAN6162681.1]
  UROHUM1_LOCUS184999 [CAN6359450.1]
  UROHUM1_LOCUS231397 [CAN6405846.1]
  UROHUM1_LOCUS243944 [CAN6418684.1]
  UROHUM1_LOCUS135588 [CAN6309180.1]
  UROHUM1_LOCUS229644 [CAN6404015.1]
  UROHUM1_LOCUS108377 [CAN6281215.1]
  UROHUM1_LOCUS141382 [CAN6315108.1]
  UROHUM1_LOCUS195673 [CAN6369901.1]
  UROHUM1_LOCUS206961 [CAN6380868.1]
  UROHUM1_LOCUS200553 [CAN6374602.1]
  UROHUM1_LOCUS256965 [CAN6431870.1]
  UROHUM1_LOCUS263352 [CAN6438340.1]
  UROHUM1_LOCUS215739 [CAN6389840.1]
  UROHUM1_LOCUS171900 [CAN6346157.1]
  UROHUM1_LOCUS190006 [CAN6364379.1]
  UROHUM1_LOCUS35446 [CAN6206654.1]
  UROHUM1_LOCUS19069 [CAN6181565.1]
  UROHUM1_LOCUS129988 [CAN6303397.1]
  UROHUM1_LOCUS113670 [CAN6286693.1]
  UROHUM1_LOCUS184923 [CAN6359374.1]
  UROHUM1_LOCUS233211 [CAN6407749.1]
  UROHUM1_LOCUS141938 [CAN6315665.1]
  UROHUM1_LOCUS171820 [CAN6346076.1]
  UROHUM1_LOCUS158241 [CAN6332297.1]
GTnc
  UROHUM1_LOCUS226143 [CAN6400462.1]
  UROHUM1_LOCUS22842 [CAN6192420.1]
  UROHUM1_LOCUS150771 [CAN6324660.1]
  UROHUM1_LOCUS11324 [CAN6173688.1]
  UROHUM1_LOCUS48748 [CAN6220207.1]
  UROHUM1_LOCUS35568 [CAN6206776.1]
  UROHUM1_LOCUS247359 [CAN6422157.1]
  UROHUM1_LOCUS115826 [CAN6288880.1]
  UROHUM1_LOCUS362 [CAN6162620.1]
  UROHUM1_LOCUS11113 [CAN6173472.1]
  UROHUM1_LOCUS52351 [CAN6223810.1]
  UROHUM1_LOCUS145573 [CAN6319297.1]
  UROHUM1_LOCUS253650 [CAN6428517.1]
  UROHUM1_LOCUS64069 [CAN6235742.1]
  UROHUM1_LOCUS44194 [CAN6215542.1]
  UROHUM1_LOCUS186087 [CAN6360534.1]
  UROHUM1_LOCUS157376 [CAN6331420.1]
  UROHUM1_LOCUS184118 [CAN6358546.1]
  UROHUM1_LOCUS111155 [CAN6284041.1]
  UROHUM1_LOCUS221016 [CAN6395243.1]
  UROHUM1_LOCUS37434 [CAN6208660.1]
  UROHUM1_LOCUS253481 [CAN6428342.1]
  UROHUM1_LOCUS138417 [CAN6312026.1]
  UROHUM1_LOCUS212084 [CAN6386142.1]
  UROHUM1_LOCUS23035 [CAN6193054.1]
  UROHUM1_LOCUS171074 [CAN6345286.1]
  UROHUM1_LOCUS212280 [CAN6386341.1]
  UROHUM1_LOCUS163947 [CAN6338004.1]
  UROHUM1_LOCUS172978 [CAN6347291.1]
  UROHUM1_LOCUS10214 [CAN6172566.1]
  UROHUM1_LOCUS166507 [CAN6340628.1]
  UROHUM1_LOCUS233784 [CAN6408332.1]
  UROHUM1_LOCUS245452 [CAN6420232.1]
  UROHUM1_LOCUS29481 [CAN6200614.1]
  UROHUM1_LOCUS29581 [CAN6200713.1]
  UROHUM1_LOCUS19142 [CAN6181636.1]
  UROHUM1_LOCUS259197 [CAN6434162.1]
  UROHUM1_LOCUS240514 [CAN6415177.1]
  UROHUM1_LOCUS14474 [CAN6176906.1]
  UROHUM1_LOCUS121290 [CAN6294402.1]
  UROHUM1_LOCUS35402 [CAN6206609.1]
GTnc+GT1
  UROHUM1_LOCUS109308 (fragment) [CAN6282194.1]
PL1
  UROHUM1_LOCUS256474 [CAN6431372.1]
  UROHUM1_LOCUS102391 [CAN6275151.1]
  UROHUM1_LOCUS89317 [CAN6261703.1]
  UROHUM1_LOCUS161675 [CAN6335719.1]
  UROHUM1_LOCUS119349 [CAN6292474.1]
  UROHUM1_LOCUS108577 [CAN6281428.1]
  UROHUM1_LOCUS237065 [CAN6411666.1]
  UROHUM1_LOCUS186428 [CAN6360868.1]
  UROHUM1_LOCUS85414 [CAN6257738.1]
  UROHUM1_LOCUS37549 [CAN6208775.1]
  UROHUM1_LOCUS26138 [CAN6197108.1]
  UROHUM1_LOCUS36185 [CAN6207399.1]
  UROHUM1_LOCUS135793 [CAN6309379.1]
  UROHUM1_LOCUS248321 (fragment) [CAN6423118.1]
  UROHUM1_LOCUS131518 [CAN6304979.1]
  UROHUM1_LOCUS70610 [CAN6242488.1]
  UROHUM1_LOCUS152082 (fragment) [CAN6325994.1]
  UROHUM1_LOCUS37550 (fragment) [CAN6208776.1]
  UROHUM1_LOCUS82060 [CAN6254303.1]
  UROHUM1_LOCUS144518 [CAN6318258.1]
  UROHUM1_LOCUS230840 [CAN6405254.1]
  UROHUM1_LOCUS43818 [CAN6215149.1]
  UROHUM1_LOCUS209310 (fragment) [CAN6383260.1]
  UROHUM1_LOCUS58000 (fragment) [CAN6229531.1]
  UROHUM1_LOCUS99271 [CAN6271932.1]
  UROHUM1_LOCUS234985 (fragment) [CAN6409547.1]
  UROHUM1_LOCUS156688 [CAN6330724.1]
  UROHUM1_LOCUS241320 [CAN6415984.1]
  UROHUM1_LOCUS177297 [CAN6351692.1]
  UROHUM1_LOCUS155010 [CAN6329028.1]
  UROHUM1_LOCUS7251 [CAN6169580.1]
  UROHUM1_LOCUS181557 [CAN6355987.1]
  UROHUM1_LOCUS34767 [CAN6205964.1]
  UROHUM1_LOCUS4309 [CAN6166593.1]
  UROHUM1_LOCUS120229 [CAN6293348.1]
  UROHUM1_LOCUS31432 [CAN6202591.1]
  UROHUM1_LOCUS1351 [CAN6163617.1]
  UROHUM1_LOCUS15256 [CAN6177715.1]
  UROHUM1_LOCUS164218 [CAN6338273.1]
  UROHUM1_LOCUS105181 [CAN6277960.1]
  UROHUM1_LOCUS174769 [CAN6349133.1]
  UROHUM1_LOCUS216787 [CAN6390897.1]
  UROHUM1_LOCUS10111 [CAN6172461.1]
  UROHUM1_LOCUS65832 [CAN6237543.1]
  UROHUM1_LOCUS23802 [CAN6194685.1]
  UROHUM1_LOCUS125917 [CAN6299206.1]
  UROHUM1_LOCUS149950 [CAN6323830.1]
  UROHUM1_LOCUS227006 (fragment) [CAN6401329.1]
  UROHUM1_LOCUS16901 [CAN6179403.1]
  UROHUM1_LOCUS159818 [CAN6333884.1]
  UROHUM1_LOCUS62605 [CAN6234272.1]
  UROHUM1_LOCUS71635 [CAN6243574.1]
  UROHUM1_LOCUS91351 (fragment) [CAN6263769.1]
  UROHUM1_LOCUS42088 [CAN6213354.1]
  UROHUM1_LOCUS142133 [CAN6315857.1]
  UROHUM1_LOCUS110558 [CAN6283447.1]
  UROHUM1_LOCUS170402 [CAN6344580.1]
  UROHUM1_LOCUS141567 [CAN6315293.1]
  UROHUM1_LOCUS45116 [CAN6216477.1]
  UROHUM1_LOCUS165765 [CAN6339853.1]
  UROHUM1_LOCUS260201 (fragment) [CAN6435155.1]
  UROHUM1_LOCUS92672 [CAN6265121.1]
  UROHUM1_LOCUS115015 [CAN6288061.1]
  UROHUM1_LOCUS183389 [CAN6357818.1]
  UROHUM1_LOCUS137311 [CAN6310918.1]
  UROHUM1_LOCUS227007 (fragment) [CAN6401330.1]
  UROHUM1_LOCUS84255 (fragment) [CAN6256558.1]
  UROHUM1_LOCUS178652 [CAN6353061.1]
  UROHUM1_LOCUS2883 [CAN6165160.1]
  UROHUM1_LOCUS74649 [CAN6246683.1]
  UROHUM1_LOCUS248322 (fragment) [CAN6423119.1]
  UROHUM1_LOCUS59273 [CAN6230841.1]
  UROHUM1_LOCUS30110 [CAN6201252.1]
  UROHUM1_LOCUS98281 [CAN6270915.1]
  UROHUM1_LOCUS49487 [CAN6220962.1]
  UROHUM1_LOCUS222047 (fragment) [CAN6396250.1]
  UROHUM1_LOCUS22486 [CAN6191310.1]
  UROHUM1_LOCUS55815 [CAN6227330.1]
  UROHUM1_LOCUS254391 [CAN6429255.1]
  UROHUM1_LOCUS40959 [CAN6212212.1]
PL4
  UROHUM1_LOCUS193540 (fragment) [CAN6367781.1]
  UROHUM1_LOCUS192010 [CAN6366310.1]
  UROHUM1_LOCUS153089 [CAN6327045.1]
  UROHUM1_LOCUS166829 [CAN6340960.1]
  UROHUM1_LOCUS197128 [CAN6371235.1]
  UROHUM1_LOCUS202198 (fragment) [CAN6376199.1]
  UROHUM1_LOCUS178346 [CAN6352746.1]
  UROHUM1_LOCUS205298 [CAN6379221.1]
  UROHUM1_LOCUS179667 [CAN6354071.1]
  UROHUM1_LOCUS193539 (fragment) [CAN6367780.1]
  UROHUM1_LOCUS171366 [CAN6345595.1]
  UROHUM1_LOCUS211960 [CAN6386016.1]
  UROHUM1_LOCUS174512 [CAN6348871.1]
  UROHUM1_LOCUS151806 [CAN6325706.1]
  UROHUM1_LOCUS190649 [CAN6364960.1]
  UROHUM1_LOCUS187761 [CAN6362160.1]
  UROHUM1_LOCUS225819 [CAN6400124.1]
  UROHUM1_LOCUS255536 [CAN6430420.1]
  UROHUM1_LOCUS207442 [CAN6381333.1]
  UROHUM1_LOCUS206545 [CAN6380457.1]
  UROHUM1_LOCUS203843 [CAN6377806.1]
  UROHUM1_LOCUS242451 (fragment) [CAN6417126.1]
  UROHUM1_LOCUS218373 [CAN6392494.1]
  UROHUM1_LOCUS189576 [CAN6363955.1]
  UROHUM1_LOCUS245333 [CAN6420107.1]
  UROHUM1_LOCUS161425 [CAN6335470.1]
  UROHUM1_LOCUS156374 [CAN6330410.1]
  UROHUM1_LOCUS157685 [CAN6331735.1]
  UROHUM1_LOCUS234075 [CAN6408625.1]
  UROHUM1_LOCUS170133 [CAN6344302.1]
  UROHUM1_LOCUS197975 [CAN6372045.1]
  UROHUM1_LOCUS183076 [CAN6357507.1]
  UROHUM1_LOCUS184435 [CAN6358867.1]
  UROHUM1_LOCUS199906 [CAN6373958.1]
CE6
  UROHUM1_LOCUS123757 [CAN6296976.1]
  UROHUM1_LOCUS148027 [CAN6321887.1]
  UROHUM1_LOCUS117925 [CAN6291017.1]
  UROHUM1_LOCUS55898 [CAN6227414.1]
  UROHUM1_LOCUS134877 [CAN6308421.1]
  UROHUM1_LOCUS140693 [CAN6314399.1]
  UROHUM1_LOCUS75762 [CAN6247840.1]
  UROHUM1_LOCUS129332 [CAN6302714.1]
  UROHUM1_LOCUS107692 [CAN6280502.1]
  UROHUM1_LOCUS89515 [CAN6261900.1]
  UROHUM1_LOCUS93168 [CAN6265621.1]
  UROHUM1_LOCUS82137 [CAN6254381.1]
  UROHUM1_LOCUS99722 [CAN6272387.1]
  UROHUM1_LOCUS89388 [CAN6261776.1]
  UROHUM1_LOCUS113091 [CAN6286111.1]
  UROHUM1_LOCUS102323 [CAN6275085.1]